Organism: Manihot esculenta
Source: MapMan bin assignment (MapMan store resource 540)

Genes assigned to this bin (2):
- LOC110606072 (uncharacterized LOC110606072)
- LOC110622263 (uncharacterized LOC110622263)

MapMan bin: Protein biosynthesis > organelle machinery > mitochondrial ribosome biogenesis > large ribosomal subunit proteome > component mL53
Identifier: 17.6.1.2.35
Parent bin: Protein biosynthesis > organelle machinery > mitochondrial ribosome biogenesis > large ribosomal subunit proteome
